Mycolic acid biosynthesis - Paracoccus versutus
KEGG pathway pver00074
Organism: Paracoccus versutus (Prokaryotes > Bacteria > Alphaproteobacteria > Paracoccus)
Derived from the reference map by orthology, which does not show that the pathway is active here.
Class: Metabolism > Lipid metabolism

Reactions
Acetyl-CoA => Malonyl-CoA. ATP + Acetyl-CoA + HCO3- <=> ADP + Orthophosphate + Malonyl-CoA (R00742, EC 6.4.1.2). Catalysed by acetyl-CoA/propionyl-CoA/long-chain acyl-CoA carboxylase, biotin carboxylase, biotin carboxyl carrier protein: E3U25_19030.
Malonyl-CoA + Acyl-carrier protein => Malonyl-[acyl-carrier protein]. Malonyl-CoA + Acyl-carrier protein <=> CoA + Malonyl-[acyl-carrier protein] (R01626, EC 2.3.1.39). Catalysed by [acyl-carrier-protein] S-malonyltransferase: fabD (E3U25_13195).
Very-long-chain acyl-CoA => Very-long-chain alpha-carboxyacyl-CoA. ATP + Very-long-chain acyl-CoA + HCO3- <=> ADP + Orthophosphate + Very-long-chain alpha-carboxyacyl-CoA (R13256, EC 6.4.1.-). Catalysed by acetyl-CoA/propionyl-CoA/long-chain acyl-CoA carboxylase, biotin carboxylase, biotin carboxyl carrier protein: E3U25_19030.
Apo-[acyl-carrier protein] => Acyl-carrier protein. CoA + Apo-[acyl-carrier protein] <=> Adenosine 3',5'-bisphosphate + Acyl-carrier protein (R01625, EC 2.7.8.7). Catalysed by holo-[acyl-carrier protein] synthase: E3U25_18415.
